Molybdopterin biosynthesis in Eumeta japonica

Class: Cofactor biosynthesis. Proteins placed by automatic annotation (unreviewed entries).

Member: molybdopterin molybdotransferase (EC 2.10.1.1); molybdopterin adenylyltransferase (EC 2.7.7.75). Genes: cin (EVAR_89421_1, A0A4C1XQZ8)
  adenylyl-molybdopterin + molybdate = Mo-molybdopterin + AMP + H(+) [RHEA:35047]
  molybdopterin + ATP + H(+) = adenylyl-molybdopterin + diphosphate [RHEA:31331]
Member: cyclic pyranopterin monophosphate synthase (EC 4.6.1.17). Genes: Mocs1 (EVAR_54215_1, A0A4C1YZT6)
  (8S)-3',8-cyclo-7,8-dihydroguanosine 5'-triphosphate = cyclic pyranopterin phosphate + diphosphate [RHEA:49580]
